Organism: Pseudomonas wadenswilerensis. Proteins placed by automatic annotation (unreviewed entries).

Sub-pathway: N(2)-acetyl-L-ornithine from L-glutamate
Step 1 of 4: amino-acid N-acetyltransferase (EC 2.3.1.1). Genes: argA (CCOS864_00347, A0A380STA6)
  L-glutamate + acetyl-CoA = N-acetyl-L-glutamate + CoA + H(+) [RHEA:24292]
Step 1 of 4: amino-acid N-acetyltransferase (EC 2.3.1.1); glutamate N-acetyltransferase (EC 2.3.1.35). Genes: argJ (CCOS864_01133, A0A380SUP7)
  L-glutamate + acetyl-CoA = N-acetyl-L-glutamate + CoA + H(+) [RHEA:24292]
  N(2)-acetyl-L-ornithine + L-glutamate = N-acetyl-L-glutamate + L-ornithine [RHEA:15349]
Step 2 of 4: acetylglutamate kinase (EC 2.7.2.8). Genes: argB (CCOS864_00236, A0A380SS65)
  N-acetyl-L-glutamate + ATP = N-acetyl-L-glutamyl 5-phosphate + ADP [RHEA:14629]
Step 3 of 4: N-acetyl-gamma-glutamyl-phosphate reductase (EC 1.2.1.38). Genes: argC (CCOS864_00639, A0A380SVC9), argC2 (CCOS864_03496, A0A380T1A0)
  N-acetyl-L-glutamate 5-semialdehyde + phosphate + NADP(+) = N-acetyl-L-glutamyl 5-phosphate + NADPH + H(+) [RHEA:21588]
Step 4 of 4: acetylornithine transaminase (EC 2.6.1.11). Genes: argD (CCOS864_04061, A0A380T3T1)
  N(2)-acetyl-L-ornithine + 2-oxoglutarate = N-acetyl-L-glutamate 5-semialdehyde + L-glutamate [RHEA:18049]

Sub-pathway: carbamoyl phosphate from bicarbonate
Step 1 of 1: carbamoyl-phosphate synthase (glutamine-hydrolyzing) (EC 6.3.5.5). Genes: carA (CCOS864_00876, A0A380SVX0)
  hydrogencarbonate + L-glutamine + 2 ATP + H2O = carbamoyl phosphate + L-glutamate + 2 ADP + phosphate + 2 H(+) [RHEA:18633]
  L-glutamine + H2O = L-glutamate + NH4(+) [RHEA:15889]
Step 1 of 1: carbamoyl-phosphate synthase (glutamine-hydrolyzing) (EC 6.3.5.5); carbamoyl-phosphate synthase (ammonia) (EC 6.3.4.16). Genes: carB (CCOS864_00877, A0A380SW14)
  hydrogencarbonate + L-glutamine + 2 ATP + H2O = carbamoyl phosphate + L-glutamate + 2 ADP + phosphate + 2 H(+) [RHEA:18633]
  hydrogencarbonate + NH4(+) + 2 ATP = carbamoyl phosphate + 2 ADP + phosphate + 2 H(+) [RHEA:18029]

Sub-pathway: L-arginine from L-ornithine and carbamoyl phosphate
Step 2 of 3: argininosuccinate synthase (EC 6.3.4.5). Genes: argG (CCOS864_01348, A0A380SW12)
  L-citrulline + L-aspartate + ATP = 2-(N(omega)-L-arginino)succinate + AMP + diphosphate + H(+) [RHEA:10932]
Step 3 of 3: argininosuccinate lyase (EC 4.3.2.1). Genes: argH (CCOS864_00290, A0A380SUH0)
  2-(N(omega)-L-arginino)succinate = fumarate + L-arginine [RHEA:24020]

Pathway: L-arginine biosynthesis (amino-acid biosynthesis) in Pseudomonas wadenswilerensis.
